# Redox homeostasis > glutathione-based redox regulation > glutathione S-transferase activities

Organism: Zea mays
Source: MapMan bin assignment (MapMan store resource 537)

Redox homeostasis > glutathione-based redox regulation > glutathione S-transferase activities > class zeta glutathione S-transferase (3):
- LOC100283891 (Glutathione S-transferase)
- LOC542543 (glutathione transferase17)
- LOC541833 (GST 18)

Redox homeostasis > glutathione-based redox regulation > glutathione S-transferase activities > class theta glutathione S-transferase (4):
- LOC100285763 (glutathione S-transferase theta-1)
- LOC103645629 (glutathione S-transferase T1)
- LOC103652802 (glutathione S-transferase T1)
- Zm00001d041977

Redox homeostasis > glutathione-based redox regulation > glutathione S-transferase activities > class tau glutathione S-transferase (36):
LOC100281369, LOC541839, LOC541850, LOC541847, LOC541848, LOC541837, LOC103650740, LOC103637303, LOC541849, LOC541838, LOC542491, LOC541842, LOC542631, LOC103626044, LOC541834, LOC100192043, LOC541991, Zm00001d022312, LOC542632, LOC542587, Zm00001d043236, LOC103637314, LOC541841, LOC100280815, Zm00001d052384,
LOC103639633, LOC542634, LOC542633, LOC542734, LOC541846, LOC541840, LOC541836, LOC100856957, LOC541845, LOC100285806, LOC100502255

Redox homeostasis > glutathione-based redox regulation > glutathione S-transferase activities > class phi glutathione S-transferase (13):
- LOC100282447 (uncharacterized LOC100282447)
- LOC103633158 (uncharacterized LOC103633158)
- LOC541828 (glutathione transferase10)
- LOC541830 (glutathione S-transferase12)
- LOC541831 (glutathione transferase13)
- LOC541832 (glutathione transferase14)
- LOC541990 (Glutathione transferase III(b))
- LOC542311 (glutathione S-transferase 2)
- LOC542366 (glutathione-S-transferase 1)
- LOC542490 (glutathione transferase16)
- LOC542629 (glutathione transferase 9)
- LOC542630 (glutathione S-transferase GST 15)
- LOC542740 (glutathione transferase 8)

Redox homeostasis > glutathione-based redox regulation > glutathione S-transferase activities > class lambda glutathione S-transferase (3):
- LOC100282090 (IN2-1 protein)
- LOC100282747 (uncharacterized LOC100282747)
- LOC542388 (safener induced 1)

Redox homeostasis > glutathione-based redox regulation > glutathione S-transferase activities > class TCHQD glutathione S-transferase (1):
- LOC100193919 (Tetrachloro-P-hydroquinone reductive dehalogenase)

Identifier: 10.3.3
Parent bin: Redox homeostasis > glutathione-based redox regulation
Child terms with annotated genes: Redox homeostasis > glutathione-based redox regulation > glutathione S-transferase activities > class zeta glutathione S-transferase (3); Redox homeostasis > glutathione-based redox regulation > glutathione S-transferase activities > class theta glutathione S-transferase (4); Redox homeostasis > glutathione-based redox regulation > glutathione S-transferase activities > class tau glutathione S-transferase (36); Redox homeostasis > glutathione-based redox regulation > glutathione S-transferase activities > class phi glutathione S-transferase (13); Redox homeostasis > glutathione-based redox regulation > glutathione S-transferase activities > class lambda glutathione S-transferase (3); Redox homeostasis > glutathione-based redox regulation > glutathione S-transferase activities > class TCHQD glutathione S-transferase (1)
